Organism: Rattus norvegicus (translated from human by orthology)
Evidence: text mining, prediction, high-throughput screens or automatic expansion of pathway diagrams; not curated as such by hand

Text-mined or predicted regulation:
1. Transcription factors without a cited paper, each regulates transcription of [this gene product]: Egr1, Fos [PAZAR, DoRothEA confidence D]

Target: A6K8D5
Identifier: A6K8D5